CDP-diacylglycerol biosynthesis in Methylobacterium currus

Class: Phospholipid metabolism. Proteins placed by automatic annotation (unreviewed entries).

Sub-pathway: CDP-diacylglycerol from sn-glycerol 3-phosphate
Step 3 of 3: phosphatidate cytidylyltransferase (EC 2.7.7.41). Genes: DA075_02510 (A0A2R4WEH9)
  a 1,2-diacyl-sn-glycero-3-phosphate + CTP + H(+) = a CDP-1,2-diacyl-sn-glycerol + diphosphate [RHEA:16229]
